1-deoxy-D-xylulose 5-phosphate biosynthesis in Nitrincola lacisaponensis

Class: Metabolic intermediate biosynthesis. Proteins placed by automatic annotation (unreviewed entries).

Sub-pathway: 1-deoxy-D-xylulose 5-phosphate from D-glyceraldehyde 3-phosphate and pyruvate
Step 1 of 1: 1-deoxy-D-xylulose-5-phosphate synthase (EC 2.2.1.7). Genes: dxs (ADINL_1776, A0A063Y4N3)
  D-glyceraldehyde 3-phosphate + pyruvate + H(+) = 1-deoxy-D-xylulose 5-phosphate + CO2 [RHEA:12605]
